MapMan bin: Cell wall organisation > lignin > monolignol biosynthesis > Cyt-P450 hydroxylase electron supply
Species: Lupinus albus
Database: MapMan bin assignment (PLAZA 5.0)
Identifier: 21.6.1.10
Parent bin: Cell wall organisation > lignin > monolignol biosynthesis
Child terms with annotated genes: Cell wall organisation > lignin > monolignol biosynthesis > Cyt-P450 hydroxylase electron supply > NADPH:cytochrome P450 reductase (CPR) (5)

Cell wall organisation > lignin > monolignol biosynthesis > Cyt-P450 hydroxylase electron supply > NADPH:cytochrome P450 reductase (CPR) (5):
Lalb_Chr07g0180491 Lalb_Chr12g0199431 Lalb_Chr08g0242561 Lalb_Chr11g0064941 Lalb_Chr04g0252811
